A KEGG organism pathway
Organism: Thomasclavelia ramosa (Prokaryotes > Bacteria > other Bacillota > Thomasclavelia)
Derived from the reference map by orthology, which does not show that the pathway is active here.

Reactions
- 1-Hydroxymethylnaphthalene => 1-Naphthaldehyde. 1-Hydroxymethylnaphthalene + NAD+ <=> 1-Naphthaldehyde + NADH + H+ (R06917, EC 1.1.1.1). Catalysed by acetaldehyde dehydrogenase / alcohol dehydrogenase: adhE (EYR00_13315).
- (2-Naphthyl)methanol => 2-Naphthaldehyde. (2-Naphthyl)methanol + NAD+ <=> 2-Naphthaldehyde + NADH + H+ (R06927, EC 1.1.1.1). Catalysed by acetaldehyde dehydrogenase / alcohol dehydrogenase: adhE.

The pathway described above: Naphthalene degradation - Thomasclavelia ramosa
KEGG pathway erm00626
Class: Metabolism > Xenobiotics biodegradation and metabolism
